Fluorobenzoate degradation - Stenomitos frigidus
KEGG pathway sfri00364
Organism: Stenomitos frigidus (Prokaryotes > Bacteria > Cyanobacteriota > Stenomitos)
Projected from a reference pathway through KEGG orthologs, so not all of it need apply to this organism.
Only part of this genome's gene assignments is listed here.
Class: Metabolism > Xenobiotics biodegradation and metabolism

## Reactions
- Bromoxynil => 3,5-Dibromo-4-hydroxybenzamide. Bromoxynil + H2O <=> 3,5-Dibromo-4-hydroxybenzamide (R07780, EC 4.2.1.84). Catalysed by nitrile hydratase subunit alpha: nthA (RBJ76_03640); nitrile hydratase subunit beta: nthB (RBJ76_03645).
- 5-Fluoromuconolactone => 2-Maleylacetate. 5-Fluoromuconolactone + H2O <=> 2-Maleylacetate + Hydrofluoric acid (R08120, EC 3.1.1.45). Catalysed by carboxymethylenebutenolidase: RBJ76_01240.
- 4-Fluoromuconolactone => 2-Maleylacetate. 4-Fluoromuconolactone + H2O <=> 2-Maleylacetate + Hydrofluoric acid (R08121, EC 3.1.1.45). Catalysed by carboxymethylenebutenolidase: RBJ76_01240.
